A KEGG organism pathway
Organism: Mycolicibacterium doricum (Prokaryotes > Bacteria > Actinomycetota > Mycolicibacterium)
Genes are placed on KEGG's reference pathway by orthology. The organism may not use every step.

## Reaction sequence 1
1. Sulfate <=> Adenylyl sulfate. ATP + Sulfate <=> Diphosphate + Adenylyl sulfate (R00529, EC 2.7.7.4). Catalysed by bifunctional enzyme CysN/CysC: cysNC (MDOR_27570); sulfate adenylyltransferase subunit 2: cysD (MDOR_27580).
2. Adenylyl sulfate => 3'-Phosphoadenylyl sulfate. ATP + Adenylyl sulfate <=> ADP + 3'-Phosphoadenylyl sulfate (R00509, EC 2.7.1.25). Catalysed by bifunctional enzyme CysN/CysC: cysNC.
3. 3'-Phosphoadenylyl sulfate => Sulfite. Thioredoxin + 3'-Phosphoadenylyl sulfate <=> Thioredoxin disulfide + Sulfite + Adenosine 3',5'-bisphosphate (R02021, EC 1.8.4.8). Catalysed by phosphoadenosine phosphosulfate reductase: cysH (MDOR_25690).
4. Sulfite <=> Hydrogen sulfide. Hydrogen sulfide + 3 NADP+ + 3 H2O <=> Sulfite + 3 NADPH + 3 H+ (R00858, EC 1.8.1.2). Catalysed by sulfite reductase (NADPH) flavoprotein alpha-component: MDOR_23490. Alternatively: Hydrogen sulfide + 6 Oxidized ferredoxin + 3 H2O <=> Sulfite + 6 Reduced ferredoxin + 6 H+ (R00859, EC 1.8.7.1). Catalysed by sulfite reductase (ferredoxin): MDOR_25680.

## Further reactions
O-Acetyl-L-serine + Hydrogen sulfide => L-Cysteine. O-Acetyl-L-serine + Hydrogen sulfide <=> L-Cysteine + Acetate (R00897, EC 2.5.1.47). Catalysed by cysteine synthase: MDOR_33610.
3'-Phosphoadenylyl sulfate => Adenylyl sulfate. 3'-Phosphoadenylyl sulfate + H2O <=> Adenylyl sulfate + Orthophosphate (R00508, EC 3.1.3.7). Catalysed by 3'(2'), 5'-bisphosphate nucleotidase: MDOR_23340, MDOR_27560; bifunctional oligoribonuclease and PAP phosphatase NrnA: MDOR_14470.
O-Succinyl-L-homoserine + Hydrogen sulfide => Succinate + L-Homocysteine. O-Succinyl-L-homoserine + Hydrogen sulfide <=> L-Homocysteine + Succinate (R01288, EC 2.5.1.48, 2.5.1.-). Catalysed by cystathionine gamma-synthase: MDOR_29130; O-succinylhomoserine sulfhydrylase: metZ (MDOR_02290).
Hydrogen sulfide => Polysulfide. n Hydrogen sulfide + n Quinone <=> Polysulfide + n Hydroquinone (R10152, EC 1.8.5.4). Catalysed by sulfide:quinone oxidoreductase: MDOR_11830.
Thiosulfate => Sulfite. Thiosulfate + Cyanide ion <=> Sulfite + Thiocyanate (R01931, EC 2.8.1.1). Catalysed by thiosulfate/3-mercaptopyruvate sulfurtransferase: sseA (MDOR_08890), MDOR_31900.
L-Homoserine => O-Succinyl-L-homoserine. Succinyl-CoA + L-Homoserine <=> CoA + O-Succinyl-L-homoserine (R01777, EC 2.3.1.46). Catalysed by homoserine O-acetyltransferase/O-succinyltransferase: metX (MDOR_07950).
Alkanesulfonate => Sulfite. Alkanesulfonate + Reduced FMN + Oxygen <=> Aldehyde + FMN + Sulfite + H2O (R07210, EC 1.14.14.5). Catalysed by FMN reductase: MDOR_17920.
Methanesulfonic acid => Sulfite. Methanesulfonic acid + Reduced FMN + Oxygen <=> FMN + Sulfite + H2O + Formaldehyde (R10206, EC 1.14.14.34, 1.14.14.5). Catalysed by FMN reductase: MDOR_17920.

## Other genes on the map
MDOR_25720: sulfate ABC transporter substrate-binding protein [K23163]

Name of this pathway: Sulfur metabolism - Mycolicibacterium doricum
KEGG pathway mdr00920
Class: Metabolism > Energy metabolism

Sulfur is an essential element for life and the metabolism of organic sulfur compounds plays an important role in the global sulfur cycle. Sulfur occurs in various oxidation states ranging from +6 in sulfate to -2 in sulfide (H2S). Sulfate reduction can occur in both an energy consuming assimilatory pathway and an energy producing dissimilatory pathway. The assimilatory pathway, which is found in a wide range of organisms, produces reduced sulfur compounds for the biosynthesis of S-containing amino acids and does not lead to direct excretion of sulfide. In the dissimilatory pathway, which is restricted to obligatory anaerobic bacterial and archaeal lineages, sulfate (or sulfur) is the terminal electron acceptor of the respiratory chain producing large quantities of inorganic sulfide. Both pathways start from the activation of sulfate by reaction with ATP to form adenylyl sulfate (APS). In the assimilatory pathway APS is converted to 3'-phosphoadenylyl sulfate (PAPS) and then reduced to sulfite, and sulfite is further reduced to sulfide by the assimilatory sulfite reductase. In the dissimilatory pathway APS is directly reduced to sulfite, and sulfite is further reduced to sulfide by the dissimilatory sulfite reductase. The capacity for oxidation of sulfur is quite widespread among bacteria and archaea, comprising phototrophs and chemolithoautotrophs. The SOX (sulfur-oxidation) system is a well-known sulfur oxidation pathway and is found in both photosynthetic and non-photosynthetic sulfur-oxidizing bacteria. Green sulfur bacteria and purple sulfur bacteria carry out anoxygenic photosynthesis with reduced sulfur compounds such as sulfide and elemental sulfur, as well as thiosulfate (in some species with the SOX system), as the electron donor for photoautotrophic growth. In some chemolithoautotrophic sulfur oxidizers (such as Thiobacillus denitrificans), it has been suggested that dissimilatory sulfur reduction enzymes operate in the reverse direction, forming a sulfur oxidation pathway from sulfite to APS and then to sulfate.

## Modules complete in this genome
Assimilatory sulfate reduction, sulfate => H2S (M00176)
